Target: Wdr18
Organism: Mus musculus (translated from human by orthology)
Identifier: Q4VBE8
Protein name: WD repeat-containing protein 18

Regulation collected from pathway and interaction resources:
- Myc (Myc proto-oncogene protein) activates Wdr18 [SPIKE; PMID 17093053]
- E2f4 (Transcription factor E2F4) regulates transcription of Wdr18 [HTRIdb, PAZAR, ReMap, DoRothEA confidence B; PMID 17531812]
- Binding partners, no direction known: Noa1 [HPRD, SPIKE; PMID 16169070, 17145710]; Pelp1 [HINT, IntAct; PMID 21326211, 22872859, 33961781, 36351913, 37410842, 30021884]; Senp3 [HINT, IntAct; PMID 21326211, 33961781, 34819669]; Tex10 [HINT, IntAct; PMID 21326211, 33961781, 37410842]